EMBL GEMs Desulfonispora thiosulfatigenes DSM 11270, a genome-scale metabolic model of Desulfonispora thiosulfatigenes DSM 11270: subsystems with one or two reactions
The model file names no subsystems; reactions are grouped by the subsystem or pathway that their identifiers have in BiGG, VMH, KEGG or MetaCyc, so a group may be only a fragment of its pathway.

- 2-Oxoglutarate + H+ + Isochorismate → 2-Succinyl-6-hydroxy-2,4-cyclohexadiene-1-carboxylate + CO2 + Pyruvate in the cytosol. 2 succinyl 6 hydroxy 2 4 cyclohexadiene 1 carboxylate synthase (EC 2.2.1.9, 2.5.1.64, 4.1.1.71), encoded by WP_084052406.1.
Subsystem: Ubiquinone and other terpenoid-quinone biosynthesis

- DAMP + DATP ⇌ 2 DADP in the cytosol. Adenylate kinase (d form), encoded by WP_084052322.1.
Subsystem: Nucleotides

- D-Glyceraldehyde + H+ + NADPH → Glycerol + NADP+ in the cytosol. Alcohol dehydrogenase  glycerol  NADP (EC 1.1.1.72), encoded by WP_084053716.1.
- ATP + Dihydroxyacetone → ADP + Dihydroxyacetone phosphate + H+ in the cytosol. Dihydroxyacetone kinase (EC 2.7.1.29), encoded by WP_084052460.1.
Subsystem: Glycerolipid metabolism

- H2O + NAD+ + Indole 3 acetaldehyde → 2 H+ + NADH + Indole 3 acetate in the cytosol. Aldehyde dehydrogenase (indole-3-acetaldehyde, NAD) (EC 1.2.1.3), no gene assigned.
- 2-Oxoglutarate + L-Tryptophan ⇌ L-Glutamate + Indolepyruvate in the cytosol. Tryptophan transaminase (EC 2.6.1.27), encoded by WP_084052110.1 or WP_084052529.1 or WP_084052749.1.
Subsystem: Tryptophan metabolism

- Beta-Alanine + Pyruvate ⇌ L-Alanine + Malonate semialdehyde in the cytosol. B alanine pyruvate aminotransferase (EC 2.6.1.18), no gene assigned.
Subsystem: beta-Alanine metabolism

- Betaine aldehyde + H2O + NAD+ → Glycine betaine + 2 H+ + NADH in the cytosol. Betaine-aldehyde dehydrogenase (EC 1.2.1.8), no gene assigned.
- Glycine + H+ + Lipoylprotein → CO2 + S Aminomethyldihydrolipoylprotein in the cytosol. Glycine-cleavage complex (EC 1.4.4.2), encoded by WP_084052140.1 and WP_084052141.1 and WP_084052142.1 and WP_084052143.1.
Subsystem: Glycine, serine and threonine metabolism

- Dethiobiotin + 2 Sulfur → Biotin + H+ + Hydrogen sulfide in the cytosol. Biotin synthase (EC 2.8.1.6), encoded by WP_084052629.1.
Subsystem: Coenzymes and prosthetic groups

- Choline + NAD+ → Betaine aldehyde + H+ + NADH in the cytosol. Choline dehydrogenase (EC 1.1.1.1), encoded by WP_084053621.1.
- D-Alanine + H2O + O2 → Hydrogen peroxide + Ammonium + Pyruvate in the cytosol. D amino acid oxidase (EC 1.4.3.3), encoded by WP_084052048.1.
Subsystem: Other Amino Acid Metabolism

- 2 H+ [cytosol] + 0.5 O2 [cytosol] + Menaquinol 7 [cytosol] → H2O [cytosol] + 2 H+ [extracellular space] + Menaquinone 7 [cytosol]. Menaquinol oxidase  71 protons, encoded by WP_084051920.1 and WP_084051921.1.
Subsystem: Membrane bioenergetics

- Dihydroneopterin → Glycolaldehyde + 2 Amino 4 hydroxy 6 hydroxymethyl 7 8 dihydropteridine in the cytosol. Dihydroneopterin aldolase, encoded by WP_084053364.1.
Subsystem: Folate biosynthesis

- 5,6-dihydrouracil + NADP+ ⇌ H+ + NADPH + Uracil in the cytosol. Dihydrouracil dehydrogenase (NADP) (EC 1.3.1.2), encoded by WP_084052805.1.
Subsystem: Pyrimidine catabolism

- ATP + 9 CoA + 7 FAD + 8 H2O + 8 NAD+ + Octadecenoate (n-C18:1) → 9 Acetyl-CoA + AMP + 7 FADH2 + 8 H+ + 8 NADH + Diphosphate in the cytosol. FAO10, no gene assigned.
- ATP + 9 CoA + 8 FAD + 8 H2O + 8 NAD+ + Octadecanoate (n-C18:0) → 9 Acetyl-CoA + AMP + 8 FADH2 + 8 H+ + 8 NADH + Diphosphate in the cytosol. Fatty acid oxidation (octadecanoate), no gene assigned.
Subsystem: Fatty Acid Metabolism

- D-Fructose 1-phosphate ⇌ Dihydroxyacetone phosphate + D-Glyceraldehyde in the cytosol. D Fructose 1 phosphate D glyceraldehyde 3 phosphate lyase (EC 4.1.2.13), encoded by WP_084052538.1.
- GTP + H+ + D-Mannose 1-phosphate → GDP-D-mannose + Diphosphate in the cytosol. Mannose 1 phosphate guanylyltransferase (EC 2.7.7.13), encoded by WP_084052881.1.
Subsystem: Fructose and mannose metabolism

- Menaquinone 8 [cytosol] + Succinate [cytosol] + 2 H+ [periplasm] → Fumarate [cytosol] + 2 H+ [cytosol] + Menaquinol 8 [cytosol]. Fumarate reductase / succinate dehydrogenase (irreversible) (periplasmic, membrane potential dissipating), encoded by WP_084052711.1 and WP_084052712.1 and WP_084052768.1.
- ATP + Phosphate + Pyruvate → AMP + H+ + Phosphoenolpyruvate + Diphosphate in the cytosol. Pyruvate,phosphate dikinase. (EC 2.7.9.1), encoded by WP_084053032.1.
Subsystem: Central Metabolism

- 5,6,7,8-Tetrahydrofolate + S Aminomethyldihydrolipoylprotein → 5,10-Methylenetetrahydrofolate + Ammonium + Dihydrolipolprotein in the cytosol. Glycine cleavage complex (EC 2.1.2.10), encoded by WP_084052144.1.
Subsystem: One carbon pool by folate

- ATP + (R)-Glycerate → 3-Phospho-D-glycerate + ADP + H+ in the cytosol. Glycerate kinase (EC 2.7.1.31), no gene assigned.
Subsystem: Glyoxylate Metabolism

- 2 H+ + NADH + Hydroxylamine → H2O + NAD+ + Ammonium in the cytosol. Hydroxylamine reductase (EC 1.7.99.1), encoded by WP_084052024.1 or WP_084052672.1.
Subsystem: Nitrite metabolism

- CO2 + H2O ⇌ H+ + Bicarbonate in the cytosol. HCO3 equilibration reaction (EC 4.2.1.1), spontaneous (no gene).
Subsystem: Butanoate metabolism

- H2O + Maltose → 2 D-Glucose in the cytosol. Alpha glucosidase (EC 3.2.1.20), encoded by WP_084054002.1.
Subsystem: Starch and sucrose metabolism

- CoA + NAD+ + Propanal ⇌ H+ + NADH + Propanoyl-CoA in the cytosol. Methylmalonate-semialdehyde dehydrogenase (propanol) (EC 1.2.1.87), encoded by WP_084053558.1.
Subsystem: 1 2 Propanediol Catabolism

- CoA + Malonate semialdehyde + NAD+ → Acetyl-CoA + CO2 + NADH in the cytosol. Methylmalonate-semialdehyde dehydrogenase (malonic semialdehyde) (EC 1.2.1.27), encoded by WP_084053558.1.
Subsystem: Inositol Metabolism

- H+ + Nitrous oxide + NADH → H2O + NAD+ + Nitrogen in the cytosol. Nitrous oxide reductase (nadh) (EC 1.7.99.6), encoded by WP_084052672.1.
- 3 Menaquinol 8 [cytosol] + 2 H+ [periplasm] + Nitrite [periplasm] → 3 Menaquinone 8 [cytosol] + 2 H2O [periplasm] + Ammonium [periplasm]. Nitrite Reductase (Menaquinole-8, periplasm), no gene assigned.
Subsystem: Nitrogen metabolism

- ATP + Deamino-NAD+ + L-Glutamine + H2O → AMP + L-Glutamate + H+ + NAD+ + Diphosphate in the cytosol. Nicotinate-mononucleotide adenylyltransferase (EC 6.3.5.1), encoded by WP_084052791.1.
- Phosphate + N Ribosylnicotinamide C11H15N2O5 ⇌ H+ + Nicotinamide + Alpha-D-Ribose 1-phosphate in the cytosol. Purine nucleoside phosphorylase (EC 2.4.2.1), encoded by WP_084054157.1.
Subsystem: NAD Metabolism

- ATP + IDP → ADP + ITP in the cytosol. Nucleoside diphosphate kinase  ATPIDP (EC 2.7.4.6), encoded by WP_084052530.1.
Subsystem: Purine metabolism

- ATP + H2O → ADP + H+ + Phosphate in the cytosol. Nucleoside-triphosphatase (ATP) (EC 3.6.4.9), encoded by WP_084052531.1 or WP_084053163.1 or WP_084053825.1.
- ATP + H2O → ADP + H+ + Phosphate in the cytosol. ATP maintenance requirement (EC 3.6.1.15, 3.6.1.3, 3.6.1.5), spontaneous (no gene).
Subsystem: Biomass and maintenance functions

- 5 H+ + Nitrite + 2 Ferredoxin (reduced form 4:2) → H2O + 2 Ferredoxin (oxidized form 4:2) + Hydroxylamine in the cytosol. Nitrite Reductase (hydroxylamine forming), encoded by WP_084053097.1 and WP_084053098.1 and WP_084053099.1.
Subsystem: Nitrate Reduction Pathway

- H+ + Oxalate → CO2 + Formate in the cytosol. Oxalate decarboxylase (EC 4.1.1.2), encoded by WP_084051907.1.
Subsystem: Photorespiration/Glyoxylate Degredation

- ATP + Bicarbonate + Pyruvate → ADP + H+ + Oxaloacetate + Phosphate in the cytosol. Pyruvate carboxylase (EC 6.4.1.1), encoded by WP_084052287.1.
Subsystem: TCA cycle

- ATP + Bicarbonate + Propanoyl-CoA → ADP + H+ + (S)-Methylmalonyl-CoA + Phosphate in the cytosol. Propionyl-CoA carboxylase (EC 6.4.1.3), encoded by WP_084053840.1 and WP_084053844.1.
Subsystem: Propanoate metabolism

- ATP + N2-Formyl-N1-(5-phospho-D-ribosyl)glycinamide + L-Glutamine + H2O → ADP + 2-(Formamido)-N1-(5-phospho-D-ribosyl)acetamidine + L-Glutamate + 2 H+ + Phosphate in the cytosol. Phosphoribosylformylglycinamidine synthase (EC 6.3.5.3), encoded by WP_084053382.1 and WP_084053384.1 and WP_084053386.1.
- ATP + 2-(Formamido)-N1-(5-phospho-D-ribosyl)acetamidine → ADP + 5-amino-1-(5-phospho-D-ribosyl)imidazole + H+ + Phosphate in the cytosol. Phosphoribosylaminoimidazole synthetase (EC 6.3.3.1), encoded by WP_084053388.1.
Subsystem: Nucleotides and nucleic acids

- Pyruvate + L-Serine ⇌ L-Alanine + Hydroxypyruvate in the cytosol. Serine-pyruvate aminotransferase (EC 2.6.1.51), encoded by WP_084052685.1.
Subsystem: Alanine, aspartate and glutamate metabolism

- H+ + NADPH + Succinyl-CoA ⇌ CoA + NADP+ + Succinic semialdehyde in the cytosol. Succinyl-coA reductase (NADPH) (EC 1.2.1.76), encoded by WP_084052762.1.
Subsystem: Oxidoreduction of electron transfer metabolites

- ATP [cytosol] + H2O [cytosol] + Succinate [extracellular space] → ADP [cytosol] + H+ [cytosol] + Phosphate [cytosol] + Succinate [cytosol]. Succinate transport via ABC system, encoded by WP_084053633.1.
Subsystem: SUCC transport

- ATP [cytosol] + H2O [cytosol] + L-Threonine [extracellular space] → ADP [cytosol] + H+ [cytosol] + Phosphate [cytosol] + L-Threonine [cytosol]. L-threonine transport via ABC system, encoded by WP_084054063.1 and WP_084054064.1 and WP_084054065.1 and WP_084054066.1 and WP_084054067.1.
Subsystem: ATP-driven transport

- H2O + Thiamin → 4-Amino-5-hydroxymethyl-2-methylpyrimidine + 4-Methyl-5-(2-hydroxyethyl)-thiazole + H+ in the cytosol. Thiaminase (EC 3.5.99.2), encoded by WP_084051833.1.
Subsystem: Thiamine metabolism

- 2 Reduced glutathione + Thiosulfate ⇌ Oxidized glutathione + Hydrogen sulfide + Sulfite in the cytosol. Thiosulfate Reductase (EC 2.8.1.3), no gene assigned.
Subsystem: Sulfur metabolism

- H2O + UDP-N-acetyl-D-glucosamine → N-Acetyl-D-mannosamine + H+ + UDP in the cytosol. UDP-N-acetyl-D-glucosamine 2-epimerase (Hydrolysis) (EC 5.1.3.7), encoded by WP_084052900.1 or WP_084052959.1.
Subsystem: Aminosugar metabolism